MapMan bin: RNA biosynthesis (part 2 of 2)
Species: Arabidopsis thaliana
Database: MapMan bin assignment (Mercator4 X4, Ensembl Plants 39)
Identifier: 15
Child terms with annotated genes: RNA biosynthesis > DNA-dependent RNA polymerase (Pol) complexes (34); RNA biosynthesis > RNA polymerase I-dependent transcription (9); RNA biosynthesis > RNA polymerase II-dependent transcription (138); RNA biosynthesis > RNA polymerase III-dependent transcription (26); RNA biosynthesis > siRNA biogenesis (18); RNA biosynthesis > rRNA biogenesis (5); RNA biosynthesis > transcriptional activation (1882); RNA biosynthesis > transcriptional repression (18); RNA biosynthesis > organelle machineries (65)

RNA biosynthesis > transcriptional activation, continued:
AT3G24120, AT3G24490, AT3G24820, AT3G24850, AT3G24860, AT3G25790, AT3G25990, AT3G28853, AT3G43240, AT3G45260, AT3G46070, AT3G46080, AT3G46565, AT3G46600, AT3G46770, AT3G48440, AT3G49610, AT3G49800, AT3G49930, AT3G49950, AT3G50650, AT3G50808, AT3G51180, AT3G51470, AT3G51950,
AT3G52440, AT3G52980, AT3G53310, AT3G53370, AT3G53600, AT3G53680, AT3G54390, AT3G56520, AT3G56770, AT3G57480, AT3G57600, AT3G57800, AT3G57980, AT3G58630, AT3G59470, AT3G59580, AT3G60110, AT3G60490, AT3G60580, AT3G60670, AT3G61420, AT3G61950, AT3G62240, AT3G62260, AT3G63070,
AT3G63450, AT4G00232, AT4G00238, AT4G00250, AT4G00270, AT4G00390, AT4G00610, AT4G00870, AT4G00940, AT4G00990, AT4G01260, AT4G01280, AT4G01460, AT4G01580, AT4G02870, AT4G03090, AT4G03160, AT4G03170, AT4G03250, AT4G04025, AT4G04605, AT4G05170, AT4G05630, AT4G06598, AT4G08250,
AT4G09450, AT4G11400, AT4G12240, AT4G12450, AT4G12617, AT4G12850, AT4G13040, AT4G13110, AT4G13620, AT4G14720, AT4G14920, AT4G16141, AT4G16430, AT4G16750, AT4G16810, AT4G17810, AT4G17900, AT4G18650, AT4G18660, AT4G18680, AT4G18690, AT4G18870, AT4G19630, AT4G20970, AT4G22560,
AT4G24060, AT4G25210, AT4G25400, AT4G25410, AT4G25610, AT4G26170, AT4G26920, AT4G27240, AT4G28140, AT4G28790, AT4G28800, AT4G28811, AT4G28815, AT4G29000, AT4G29100, AT4G29930, AT4G30180, AT4G30410, AT4G31615, AT4G31620, AT4G31630, AT4G31640, AT4G31650, AT4G31660, AT4G31680,
AT4G31690, AT4G32800, AT4G33280, AT4G34400, AT4G35270, AT4G36590, AT4G37180, AT4G37435, AT4G37850, AT4G38070, AT4G38340, AT4G38900, AT4G39160, AT4G39380, AT4G39780, AT5G01200, AT5G01305, AT5G01380, AT5G01860, AT5G02460, AT5G03510, AT5G04390, AT5G04395, AT5G04760, AT5G04840,
AT5G05120, AT5G05550, AT5G05790, AT5G06770, AT5G06800, AT5G07160, AT5G07260, AT5G07310, AT5G07580, AT5G08230, AT5G08520, AT5G09460, AT5G09780, AT5G10120, AT5G10570, AT5G10970, AT5G12400, AT5G12440, AT5G12850, AT5G14280, AT5G15060, AT5G15480, AT5G16100, AT5G16470, AT5G18037,
AT5G18090, AT5G18450, AT5G18550, AT5G21960, AT5G22760, AT5G22890, AT5G23280, AT5G23650, AT5G24050, AT5G25470, AT5G25475, AT5G25790, AT5G26630, AT5G26749, AT5G26805, AT5G26865, AT5G27810, AT5G27880, AT5G27944, AT5G28040, AT5G28300, AT5G32460, AT5G36670, AT5G36740, AT5G38490,
AT5G38500, AT5G38620, AT5G40710, AT5G40880, AT5G41020, AT5G41030, AT5G41920, AT5G42700, AT5G42910, AT5G43175, AT5G43410, AT5G43540, AT5G44080, AT5G44260, AT5G45580, AT5G46010, AT5G46710, AT5G46910, AT5G46915, AT5G47290, AT5G47390, AT5G47660, AT5G48560, AT5G49200, AT5G49420,
AT5G50010, AT5G50915, AT5G51190, AT5G51780, AT5G51790, AT5G51910, AT5G51980, AT5G52010, AT5G52020, AT5G52660, AT5G54067, AT5G54630, AT5G55690, AT5G56200, AT5G56770, AT5G56840, AT5G56900, AT5G56960, AT5G57150, AT5G57720, AT5G58280, AT5G58340, AT5G58610, AT5G58620, AT5G58900,
AT5G59450, AT5G60130, AT5G60140, AT5G60142, AT5G60470, AT5G61470, AT5G61590, AT5G61620, AT5G61890, AT5G62610, AT5G63080, AT5G63260, AT5G63280, AT5G63900, AT5G64220, AT5G64980, AT5G65100, AT5G65130, AT5G65320, AT5G65590, AT5G65910, AT5G66270, AT5G66770, AT5G66940, AT5G66980,
AT5G67000, AT5G67010, AT5G67411, ATAF2, ATCTH, ATDOF4.2, ATE2F2, ATH1, ATHB-15, ATHB13, AtHB23, ATHB54, ATMG00550, ATML1, AtMYB103, ATMYC1, ATS, B160, B70, BBM, BBX10, BBX12, BBX13, BBX14, BBX15,
BBX16, BBX17, BBX18, BBX19, BBX21, bbx23, BBX27, BBX8, BBX9, BEE1, BEE2, BEE3, BEH1, BEH3, BEH4, BEL1, BEL10, BES1, bHLH071, bHLH093, BHLH100, BHLH101, bHLH104, bHLH11, bHLH115,
bHLH121, BHLH32, bHLH34, bHLH38, bHLH39, BHLH92, BIM1, BIM2, BIM3, BLH1, BLH11, BLH2, BLH3, BLH4, BLH5, BLH6, BLH7, BLH8, BME3, BMY2, BNQ2, BNQ3, BOP1, BPC1, BPC2,
BPC3, BPC4, BPC5, BPC6, BPC7, BPEp, BRC1, BRD4, BS1, BT1, BT2, BT3, BT4, BT5, bZIP, bZIP1, BZIP17, bZIP19, bZIP2, bZIP23, BZIP24, BZIP25, BZIP27, BZIP28, bZIP3,
BZIP34, bZIP4, bZIP43, bZIP44, bZIP48, BZIP49, bZIP5, bZIP52, BZIP53, bZIP58, bZIP6, BZIP60, BZIP61, bZIP68, bZIP7, bZIP70, bZIP75, BZIP9, BZO2H1, BZO2H3, BZR1, BZS1, CAL, CBF1, CBF2,
CBF4, CCA1, CDF1, CDF2, CDF3, CEJ1, CES, CGA1, CIA2, CIB1, CIB5, CIL, CO, COL1, COL2, COL3, COL4, COL5, COL9, CPL3, CRC, CRF1, CRF10, CRF11, CRF12,
CRF2, CRF3, CRF4, CRF5, CRF6, CRF7, CRF8, CRF9, CSDP1, CSP3, CUC1, CUC2, CUC3, CZF1, DAG1, DAG2, DAZ1, DAZ2, DBP1, DDF1, ddf2, DEAR2, DEAR3, DEL1, DEL2,
DEL3, DOF1, DOF2, DOF2.4, DOF4.3, DOF4.4, DOF4.5, DOF4.7, DOF6, DOG1, DOT5, DPA, DPA4, DPB, DPBF2, DREB19, DREB1A, DREB2A, DREB2B, DREB2C, DRNL, DUO1, DYT1, E2F1, E2F3,
EBP, EDA31, EDF3, EEL, EGL3, EICBP.B, EIL1, EIL2, EIL3, EIN3, ELF3, ELF6, EMB1789, EMF2, EPR1, ERF-1, ERF1, ERF10, ERF104, ERF11, ERF110, ERF12, ERF13, ERF14, ERF15,
ERF2, ERF3, ERF38, ERF4, ERF5, ERF53, ERF6, ERF7, ERF71, ERF73, ERF8, ERF9, ESE1, ESE2, ESE3, ESR1, ET2, ETC1, ETC2, ETT, FAR1, FBH1, FBH2, FBH3, FBH4,
FD, FES1, FEZ, FHY3, FIP2, FIS2, FLC, FLP, FMA, FRS1, FRS10, FRS11, FRS12, FRS2, FRS3, FRS4, FRS6, FRS7, FRS8, FRS9, FRU, FUS3, FWA, GATA1, GATA10,
GATA11, GATA12, GATA13, GATA14, GATA15, GATA16, GATA17, GATA19, GATA2, GATA20, GATA23, GATA26, GATA27, GATA29, GATA3, GATA4, GATA5, GATA6, GATA7, GATA9, GBF1, GBF2, GBF3, GBF4, GBF6,
GIF2, GIF3, GIS, GIS2, GL2, GL3, GLK2, GNC, GOA, GPRI1, GRF1, GRF2, GRF3, GRF4, GRF5, GRF6, GRF7, GRF8, GRF9, GRP2, GRP2B, GT-1, GT2, GTL1, HAC1,
HAC12, HAC2, HAC4, HAC5, HAM1, HAM2, HAM3, HAM4, HAT1, HAT14, HAT2, HAT22, HAT3, HAT3.1, HAT9, HB-1, HB-12, HB-2, HB-3, HB-7, HB-8, HB16, HB17, HB18, HB20,
HB21, HB22, HB23, HB24, HB25, HB26, HB27, HB28, HB30, HB31, HB32, HB33, HB34, HB4, HB40, HB5, HB51, HB52, HB53, HB6, HBI1, HCA2, HDG1, HDG10, HDG11,
HDG12, HDG2, HDG3, HDG4, HDG7, HDG8, HDG9, HEC1, HEC2, HEC3, HFR1, HOS10, HRD, HRS1, HSF A4A, HSF1, HSF3, HSF4, HSFA1D, HSFA1E, HSFA2, HSFA3, HSFA6A, HSFA6B, HSFA7A,
HSFA8, HSFA9, HSFB2A, HSFB3, HSFB4, HSFC1, HSI2, HSL1, HUA2, HY5, HYH, IBH1, IBM1, ICE1, IDD1, IDD11, IDD12, IDD14, IDD16, IDD2, IDD4, IDD5, IDD7, IND, INO,
JAZ1, JAZ10, JAZ11, JAZ12, JAZ3, JAZ4, JAZ5, JAZ6, JAZ7, JAZ8, JKD, JLO, JMJ14, JMJ18, KAN, KAN2, KAN3, KNAT1, KNAT2, KNAT3, KNAT4, KNAT5, KNAT6, KNU, LAF1,
LAS, LATE, LBD1, LBD10, LBD11, LBD13, LBD14, LBD15, LBD16, LBD18, LBD19, LBD2, LBD20, LBD22, LBD23, LBD24, LBD25, LBD26, LBD27, LBD28, LBD29, LBD31, LBD32, LBD33, LBD35,
LBD37, LBD38, LBD39, LBD40, LBD41, LBD42, LBD5, LBD7, LBD8, LBD9, LCL1, LD, LEC1, LEC2, LEP, LFY, LHY, LOB, LOV1, LRL1, LRL2, LRL3, LRP1, LZF1, MAC5B,
MAC5C, MAF1, MAF3, MAF4, MAF5, maMYB, MEE27, MEE3, MEE45, MEE8, MGP, MIF1, MIF2, MMD1, MNP, MP, MS1, MUTE, MYB0, MYB1, MYB10, MYB100, MYB101, MYB102, MYB104,
MYB105, MYB106, MYB107, MYB108, MYB109, MYB11, MYB110, MYB111, MYB112, MYB113, MYB114, MYB115, MYB116, MYB117, MYB118, MYB119, MYB12, MYB120, MYB121, MYB122, MYB13, MYB14, MYB15, MYB16, MYB17,
MYB19, MYB2, MYB20, MYB21, MYB22, MYB23, MYB24, MYB25, MYB26, MYB27, MYB28, MYB29, MYB3, MYB30, MYB305, MYB31, MYB32, MYB33, MYB34, MYB37, MYB39, MYB3R-3, MYB3R-4, MYB3R-5, MYB3R2,
MYB4, MYB40, MYB41, MYB42, MYB43, MYB45, MYB46, MYB47, MYB48, MYB49, MYB4R1, MYB5, MYB50, MYB51, MYB52, MYB53, MYB54, MYB55, MYB56, MYB57, MYB58, MYB59, MYB6, MYB60, MYB61,
MYB62, MYB63, MYB64, MYB65, MYB66, MYB67, MYB68, MYB69, MYB7, MYB70, MYB72, MYB73, MYB74, MYB76, MYB77, MYB78, MYB79, MYB80, MYB81, MYB82, MYB83, MYB84, MYB85, MYB86, MYB87,
MYB88, MYB89, MYB9, MYB90, MYB92, MYB94, MYB95, MYB96, MYB97, MYB98, MYB99, MYBL2, MYBR1, MYC2, MYC3, MYC4, MYR1, MYR2, NAC001, NAC003, NAC004, NAC005, NAC006, NAC007, NAC010,
NAC011, NAC012, NAC014, NAC015, NAC016, NAC017, NAC019, NAC020, NAC023, NAC024, NAC025, NAC027, NAC028, NAC032, NAC036, NAC038, NAC041, NAC042, NAC044, NAC045, NAC046, NAC047, NAC048, NAC049, NAC050,
NAC052, NAC053, NAC060, NAC061, NAC062, NAC063, NAC064, NAC065, NAC066, NAC067, NAC069, NAC070, NAC071, NAC074, NAC075, NAC076, NAC080, NAC082, NAC083, NAC084, NAC085, NAC086, NAC088, NAC089, NAC090,
NAC093, NAC094, NAC095, NAC096, NAC097, NAC099, NAC1, NAC100, NAC101, NAC102, NAC103, NAC105, NAC13, NAC2, NAC3, NAI1, NAM, NAP, NF-YA1, NF-YA10, NF-YA2, NF-YA3, NF-YA4, NF-YA5, NF-YA6,
NF-YA7, NF-YA8, NF-YA9, NF-YB1, NF-YB10, NF-YB2, NF-YB4, NF-YB5, NF-YB6, NF-YB7, NF-YB8, NF-YC1, NF-YC10, NF-YC12, NF-YC13, NF-YC2, NF-YC3, NF-YC4, NF-YC5, NF-YC6, NF-YC7, NF-YC8, NF-YC9, NGA1, NGA2,
NGA3, NGA4, NIG1, NLP7, NPH4, NTL8, NTL9, NTM1, NTT, NUC, OBF5, OBP1, OBP2, OBP3, OBP4, OCP3, OFP1, OFP10, OFP11, OFP12, OFP13, OFP14, OFP15, OFP16, OFP18,
OFP2, OFP3, OFP4, OFP5, OFP6, OFP7, OFP8, ORA47, ORA59, OXS2, OZF1, OZF2, P1R1, P1R3, PAN, PAP1, PAR1, PAR2, PAT1, PC-MYB1, PDF2, PEI1, PFS2, PHB, PHE1,
PHL1, PHR1, PHV, PI, PIF3, PIF4, PIF7, PIL1, PIL2, PIL5, PIL6, PKDM7D, PLIM2a, PLIM2c, PLT1, PLT2, PMZ, PP2CG1, PPD1, PRE1, PRE5, PRHA, PRS, PTF1, PTL,
PTM, PUCHI, PYE, RAP2.1, RAP2.10, RAP2.11, RAP2.12, RAP2.2, RAP2.4, RAP2.6, Rap2.6L, RAP2.7, RAP2.9, RAS1, RAV1, RAV2, RAX2, RBE, RD26, REF6, REM1, REM22, RGA1, RGE1, RGL1,
RGL2, RGL3, RHA1, RHD6, RHL41, RKD1, RKD2, RKD3, RKD4, RKD5, RL3, RL4, RL5, RL6, RLT2, ROS4, RPL, RR1, RR10, RR12, RR13, RR14, RR18, RR19, RR21,
RRS1, RRTF1, RSL1, RSL2, RSL4, RTV1, RVE1, RVE2, RVE8, SAC51, SAP, SCL1, SCL13, SCL14, SCL21, SCL3, SCL5, SCL8, SCRM2, SE, SEP1, SEP2, SEP3, SEP4, SGR5,
SHH1, SHH2, SHI, SHN1, SHN2, SHN3, SHP1, SHP2, SHR, SMB, SMZ, SNZ, SOG1, SOL1, SOM, SPCH, SPL1, SPL10, SPL11, SPL12, SPL13A, SPL13B, SPL14, SPL15, SPL2,
SPL3, SPL4, SPL5, SPL7, SPL8, SPL9, SPT, SR1, SRS3, SRS4, SRS5, SRS6, SRS7, SRS8, STH, STK, STM, STO, STOP1, STY1, STY2, STZ, SUF4, SUP, SVP,
SZF1, TAC1, TBP1, TCL1, TCL2, TCP1, TCP10, TCP11, TCP12, TCP14, TCP15, TCP16, TCP17, TCP2, TCP20, TCP24, TCP3, TCP4, TCP5, TCP8, TCP9, TCX2, TDF1, TDR1, TEM1,
TFIIIA, TGA1, TGA10, TGA3, TGA4, TGA6, TGA7, TGA9, TIFY10B, TIFY7, TIFY8, TINY2, TIP, TKI1, TLP1, TLP10, TLP11, TLP2, TLP3, TLP4, TLP5, TLP6, TLP8, TLP9, TMO6,
tny, TOE2, TOE3, TRB1, TRB2, TRB3, TRFL1, TRFL2, TRFL3, TRFL4, TRFL5, TRFL6, TRFL7, TRFL8, TRFL9, TRP1, TRY, TSO1, TT16, TT2, TT8, TTG2, TTR1, ULT1, ULT2,
UNE10, UNE12, UNE16, UNE4, UPB1, URO, VAL3, VDD, VIP1, VND1, VND7, VOZ1, VOZ2, VRN1, VRN2, WIP3, WIP4, WIP5, WLIM1, WLIM2a, WLIM2b, WOX1, WOX10, WOX11, WOX12,
WOX13, WOX14, WOX2, WOX4, WOX5, WOX7, WOX8, WRI1, WRI4, WRKY10, WRKY11, WRKY13, WRKY14, WRKY15, WRKY17, WRKY18, WRKY19, WRKY2, WRKY20, WRKY21, WRKY22, WRKY23, WRKY24, WRKY25, WRKY26,
WRKY27, WRKY28, WRKY29, WRKY3, WRKY30, WRKY31, WRKY32, WRKY33, WRKY34, WRKY35, WRKY36, WRKY38, WRKY39, WRKY4, WRKY40, WRKY41, WRKY42, WRKY43, WRKY45, WRKY46, WRKY47, WRKY48, WRKY49, WRKY50, WRKY51,
WRKY53, WRKY54, WRKY55, WRKY56, WRKY57, WRKY58, WRKY59, WRKY6, WRKY60, WRKY61, WRKY62, WRKY64, WRKY65, WRKY66, WRKY67, WRKY68, WRKY69, WRKY7, WRKY70, WRKY71, WRKY72, WRKY74, WRKY75, WRKY8, WRKY9,
WUS, XND1, YAB2, YAB3, YAB5, YY1, ZAP1, ZAT11, ZAT6, ZAT7, ZF1, ZF2, ZF3, ZFHD1, ZFN1, ZFN2, ZFN3, ZFP1, ZFP10, ZFP11, ZFP2, ZFP3, ZFP4, ZFP5, ZFP6,
ZFP7, ZFP8, ZFWD1, ZIM, ZML1, ZML2, ZW2

RNA biosynthesis > transcriptional repression (18):
- AT2G34010 (verprolin)
- TPR3
- AFP1 (ABI five binding protein)
- AT1G29010 (verprolin)
- TPR1
- SPL (sporocyteless (SPL))
- LUH (LEUNIG-like protein)
- TPR2
- LUG (transcriptional corepressor LEUNIG)
- TPL (Transducin family protein / WD-40 repeat family protein)
- AT2G20080 (uncharacterized protein)
- TMAC2 (AFP2 (ABI five-binding protein 2) family protein)
- WSIP2 (WUS-interacting protein 2)
- NINJA (Putative interactor of JAZ)
- AFP2 (ABI five binding protein 2)
- AFP3 (ABI five binding protein 3)
- AT4G28840 (mediator of RNA polymerase II transcription subunit)
- AT3G07255 (nuclear transport factor 2/RNA recognition motif protein)

RNA biosynthesis > organelle machineries (65):
- AT1G61960 (Mitochondrial transcription termination factor family protein)
- AT1G15730 (Cobalamin biosynthesis CobW-like protein)
- AT5G64950 (Mitochondrial transcription termination factor family protein)
- EMB2219 (Mitochondrial transcription termination factor family protein)
- MDA1 (Mitochondrial transcription termination factor family protein)
- AT1G61990 (Mitochondrial transcription termination factor family protein)
- AT5G45113 (mitochondrial transcription termination factor-related / mTERF-like protein)
- PTAC15 (plastid transcriptionally active 15)
- SCA3 (DNA/RNA polymerases superfamily protein)
- BSM (Mitochondrial transcription termination factor family protein)
- PTAC14 (plastid transcriptionally active 14)
- AT3G18870 (Mitochondrial transcription termination factor family protein)
- AT1G62110 (Mitochondrial transcription termination factor family protein)
- EMB93 (Mitochondrial transcription termination factor family protein)
- PTAC13 (plastid transcriptionally active 13)
- MURE (ALBINO OR PALE-GREEN 13)
- AT5G55580 (Mitochondrial transcription termination factor family protein)
- PTAC12 (plastid transcriptionally active 12)
- AT1G78930 (Mitochondrial transcription termination factor family protein)
- AT1G62150 (Mitochondrial transcription termination factor family protein)
- FSD3 (Fe superoxide dismutase 3)
- rpoC2 (RNA polymerase beta'' subunit)
- AT1G21150 (Mitochondrial transcription termination factor family protein)
- rpoB (RNA polymerase beta subunit)
- AT5G15700 (DNA/RNA polymerases superfamily protein)
- AT3G46950 (Mitochondrial transcription termination factor family protein)
- PDE312 (Nucleic acid-binding, OB-fold-like protein)
- AT1G56380 (Mitochondrial transcription termination factor family protein)
- AT5G23930 (Mitochondrial transcription termination factor family protein)
- OSB4 (organellar single-stranded DNA binding protein 4)
- AT1G61980 (Mitochondrial transcription termination factor family protein)
- AT5G07900 (Mitochondrial transcription termination factor family protein)
- AT1G79220 (Mitochondrial transcription termination factor family protein)
- pde191 (Mitochondrial transcription termination factor family protein)
- PRIN2 (Serine/Threonine-kinase)
- AT2G34620 (Mitochondrial transcription termination factor family protein)
- rpoA (RNA polymerase alpha subunit)
- AT1G61970 (Mitochondrial transcription termination factor family protein)
- SIG4 (sigma factor 4)
- PTAC5 (plastid transcriptionally active 5)
- PTAC9 (plastid transcriptionally active 9)
- PTAC6 (plastid transcriptionally active 6)
- PTAC7 (plastid transcriptionally active7)
- AT4G19650 (Mitochondrial transcription termination factor family protein)
- PTAC18 (plastid transcriptionally active 18)
- EMB3114 (Mitochondrial transcription termination factor family protein)
- PTAC16 (plastid transcriptionally active 16)
- OSB3 (organellar single-stranded DNA binding protein 3)
- SIG2 (RNApolymerase sigma subunit 2)
- rpoC1 (RNA polymerase beta' subunit)
- AT1G62085 (Mitochondrial transcription termination factor family protein)
- AT1G62010 (Mitochondrial transcription termination factor family protein)
- AT5G06811 (transcription termination factor family protein)
- SHOT1 (Mitochondrial transcription termination factor family protein)
- AT5G06810 (transcription termination factor family protein)
- AT1G74120 (Mitochondrial transcription termination factor family protein)
- AT2G32650 (RmlC-like cupins superfamily protein)
- SIGA (sigma factor A)
- SIGC (RNApolymerase sigma-subunit C)
- AT4G09620 (Mitochondrial transcription termination factor family protein)
- MGP3 (male gametophyte defective 3)
- SIGE (sigma factor E)
- SIGF (RNApolymerase sigma-subunit F)
- AT1G62120 (Mitochondrial transcription termination factor family protein)
- FSD2 (Fe superoxide dismutase 2)
